Organism: Providencia alcalifaciens DSM 30120
Category: Metabolite Pathway / Metabolic
Propagated by homology from SMP0001904

Reactions among these elements:
1. (2Z)-2-hydroxypenta-2,4-dienoate => 2-oxopent-4-enoate
2. 2-Hydroxy-2,4-pentadienoate => 2-oxopent-4-enoate

Proteins:
tRNA pseudouridine synthase C; Multidrug resistance protein mdtC; Soluble pyridine nucleotide transhydrogenase; 2-isopropylmalate synthase; Pyrroline-5-carboxylate reductase

Genes in the diagram:
PROVALCAL_01464, PROVALCAL_02480, mdtC, sthA, PROVALCAL_01289, PROVALCAL_00359, PROVALCAL_02890, hpaH, leuA, proC, PROVALCAL_01079

Compounds and other labels in the diagram:
(2Z)-2-hydroxypenta-2,4-dienoate; 2-Hydroxy-2,4-pentadienoate; 2-Hydroxy-3-(4-hydroxyphenyl)propenoic acid; 2-Hydroxy-6-ketononadienedicarboxylate; 2-Hydroxy-6-ketononatrienedioate; 2-oxopent-4-enoate; 3-(2,3-dihydroxyphenyl)propanoate; 3-(3-Hydroxyphenyl)propanoic acid; 4-hydroxy-2-oxopentanoate; Acetaldehyde; Acetyl-CoA; Acetylhomoserine; cis-3-(3-Carboxyethenyl)-3,5-cyclohexadiene-1,2-diol; Coenzyme A; Fumaric acid; Hydrogen Ion; m-Coumaric acid; NAD; NADH; NAD  H+; Oxygen; Protein; Pyruvic acid; Succinic acid; trans-Cinnamic acid; ubiquinone; Water

Description:
The pathway starts with trans-cinnamate interacting with a hydrogen ion, an oxygen molecule, and a NADH through a cinnamate dioxygenase resulting in a NAD and a cis-3-(3-Carboxyethenyl)-3,5-cyclohexadiene-1,2-diol which then interact together through a 2,3-dihydroxy-2,3-dihydrophenylpropionate dehydrogenase resulting in the release of a hydrogen ion, an NADH molecule and a 2,3 dihydroxy-trans-cinnamate. The second way by which the 2,3 dihydroxy-trans-cinnamate is acquired is through a 3-hydroxy-trans-cinnamate interacting with a hydrogen ion, a NADH and an oxygen molecule through a 3-(3-hydroxyphenyl)propionate 2-hydroxylase resulting in the release of a NAD molecule, a water molecule and a 2,3-dihydroxy-trans-cinnamate. The compound 2,3 dihydroxy-trans-cinnamate then interacts with an oxygen molecule through a 2,3-dihydroxyphenylpropionate 1,2-dioxygenase resulting in a hydrogen ion and a 2-hydroxy-6-oxonona-2,4,7-triene-1,9-dioate. The latter compound then interacts with a water molecule through a 2-hydroxy-6-oxononatrienedioate hydrolase resulting in a release of a hydrogen ion, a fumarate molecule and (2Z)-2-hydroxypenta-2,4-dienoate. The latter compound reacts spontaneously to isomerize into a 2-oxopent-4-enoate. This compound is then hydrated through a 2-oxopent-4-enoate hydratase resulting in a 4-hydroxy-2-oxopentanoate. This compound then interacts with a 4-hydroxy-2-ketovalerate aldolase resulting in the release of a pyruvate, and an acetaldehyde. The acetaldehyde then interacts with a coenzyme A and a NAD molecule through a acetaldehyde dehydrogenase resulting in a hydrogen ion, a NADH and an acetyl-coa which can be incorporated into the TCA cycle

Pathway: 2-Oxopent-4-enoate Metabolism (SMP0466401, PW485876)